Purine metabolism - Corynebacterium casei
KEGG pathway ccg00230
Organism: Corynebacterium casei (Prokaryotes > Bacteria > Actinomycetota > Corynebacterium)
Genes are placed on KEGG's reference pathway by orthology. The organism may not use every step.
Class: Metabolism > Nucleotide metabolism

De novo purine biosynthesis, PRPP + glutamine => IMP (module M00048, complete in this genome):
Step 1: 5-Phospho-alpha-D-ribose 1-diphosphate + L-Glutamine => 5-Phosphoribosylamine. 5-Phosphoribosylamine + Diphosphate + L-Glutamate <=> L-Glutamine + 5-Phospho-alpha-D-ribose 1-diphosphate + H2O (R01072, EC 2.4.2.14). Catalysed by amidophosphoribosyltransferase: CCASEI_12195.
Step 2: 5-Phosphoribosylamine => 5'-Phosphoribosylglycinamide. ATP + 5-Phosphoribosylamine + Glycine <=> ADP + Orthophosphate + 5'-Phosphoribosylglycinamide (R04144, EC 6.3.4.13). Catalysed by phosphoribosylamine---glycine ligase: CCASEI_12290.
Step 3: 5'-Phosphoribosylglycinamide => 5'-Phosphoribosyl-N-formylglycinamide. 10-Formyltetrahydrofolate + 5'-Phosphoribosylglycinamide <=> Tetrahydrofolate + 5'-Phosphoribosyl-N-formylglycinamide (R04325, EC 2.1.2.2). Catalysed by phosphoribosylglycinamide formyltransferase 1: CCASEI_10110. Alternatively: Formate + ATP + 5'-Phosphoribosylglycinamide <=> ADP + Orthophosphate + 5'-Phosphoribosyl-N-formylglycinamide (R06974, EC 6.3.1.21). Catalysed by phosphoribosylglycinamide formyltransferase 2: CCASEI_12795.
Step 4: 5'-Phosphoribosyl-N-formylglycinamide => 2-(Formamido)-N1-(5'-phosphoribosyl)acetamidine. ATP + 5'-Phosphoribosyl-N-formylglycinamide + L-Glutamine + H2O <=> ADP + Orthophosphate + 2-(Formamido)-N1-(5'-phosphoribosyl)acetamidine + L-Glutamate (R04463, EC 6.3.5.3). Catalysed by phosphoribosylformylglycinamidine synthase subunit PurS: CCASEI_12255; phosphoribosylformylglycinamidine synthase subunit PurQ / glutaminase: CCASEI_12250; phosphoribosylformylglycinamidine synthase subunit PurL: CCASEI_12245.
Step 5: 2-(Formamido)-N1-(5'-phosphoribosyl)acetamidine => Aminoimidazole ribotide. ATP + 2-(Formamido)-N1-(5'-phosphoribosyl)acetamidine <=> ADP + Orthophosphate + Aminoimidazole ribotide (R04208, EC 6.3.3.1). Catalysed by phosphoribosylformylglycinamidine cyclo-ligase: CCASEI_12190.
Step 6: Aminoimidazole ribotide => 5-Carboxyamino-1-(5-phospho-D-ribosyl)imidazole. ATP + Aminoimidazole ribotide + HCO3- <=> ADP + Orthophosphate + 5-Carboxyamino-1-(5-phospho-D-ribosyl)imidazole (R07404, EC 6.3.4.18). Catalysed by 5-(carboxyamino)imidazole ribonucleotide synthase: CCASEI_03655.
Step 7: 5-Carboxyamino-1-(5-phospho-D-ribosyl)imidazole <=> 1-(5-Phospho-D-ribosyl)-5-amino-4-imidazolecarboxylate (R07405, EC 5.4.99.18). Catalysed by 5-(carboxyamino)imidazole ribonucleotide mutase: CCASEI_03660.
Step 8: 1-(5-Phospho-D-ribosyl)-5-amino-4-imidazolecarboxylate <=> 1-(5'-Phosphoribosyl)-5-amino-4-(N-succinocarboxamide)-imidazole. ATP + 1-(5-Phospho-D-ribosyl)-5-amino-4-imidazolecarboxylate + L-Aspartate <=> ADP + Orthophosphate + 1-(5'-Phosphoribosyl)-5-amino-4-(N-succinocarboxamide)-imidazole (R04591, EC 6.3.2.6). Catalysed by phosphoribosylaminoimidazole-succinocarboxamide synthase: CCASEI_12280.
Step 9: 1-(5'-Phosphoribosyl)-5-amino-4-(N-succinocarboxamide)-imidazole <=> 1-(5'-Phosphoribosyl)-5-amino-4-imidazolecarboxamide. 1-(5'-Phosphoribosyl)-5-amino-4-(N-succinocarboxamide)-imidazole <=> Fumarate + 1-(5'-Phosphoribosyl)-5-amino-4-imidazolecarboxamide (R04559, EC 4.3.2.2). Catalysed by adenylosuccinate lyase: CCASEI_12285.
Step 10: 1-(5'-Phosphoribosyl)-5-amino-4-imidazolecarboxamide => 1-(5'-Phosphoribosyl)-5-formamido-4-imidazolecarboxamide. 10-Formyltetrahydrofolate + 1-(5'-Phosphoribosyl)-5-amino-4-imidazolecarboxamide <=> Tetrahydrofolate + 1-(5'-Phosphoribosyl)-5-formamido-4-imidazolecarboxamide (R04560, EC 2.1.2.3). Catalysed by phosphoribosylaminoimidazolecarboxamide formyltransferase / IMP cyclohydrolase: CCASEI_10105.
Step 11: 1-(5'-Phosphoribosyl)-5-formamido-4-imidazolecarboxamide <=> IMP. IMP + H2O <=> 1-(5'-Phosphoribosyl)-5-formamido-4-imidazolecarboxamide (R01127, EC 3.5.4.10). Catalysed by phosphoribosylaminoimidazolecarboxamide formyltransferase / IMP cyclohydrolase: CCASEI_10105.

Guanine ribonucleotide biosynthesis, IMP => GDP,GTP (module M00050, complete in this genome):
Step 1: IMP => Xanthosine 5'-phosphate. IMP + NAD+ + H2O <=> Xanthosine 5'-phosphate + NADH + H+ (R01130, EC 1.1.1.205). Catalysed by IMP dehydrogenase: CCASEI_03150, CCASEI_03155.
Step 2: Xanthosine 5'-phosphate => GMP. ATP + Xanthosine 5'-phosphate + Ammonia <=> AMP + Diphosphate + GMP (R01230, EC 6.3.5.2). Catalysed by GMP synthase (glutamine-hydrolysing): guaA (CCASEI_03175). Alternatively: ATP + Xanthosine 5'-phosphate + L-Glutamine + H2O <=> AMP + Diphosphate + GMP + L-Glutamate (R01231, EC 6.3.5.2). Catalysed by GMP synthase (glutamine-hydrolysing): guaA.
Step 3: GMP <=> GDP. ATP + GMP <=> ADP + GDP (R00332, EC 2.7.4.8). Catalysed by guanylate kinase: gmk (CCASEI_07595).
Step 4: GDP <=> GTP. ATP + GDP <=> ADP + GTP (R00330, EC 2.7.4.6). Catalysed by nucleoside-diphosphate kinase: ndk (CCASEI_10985).

Adenine ribonucleotide biosynthesis, IMP => ADP,ATP (module M00049, complete in this genome):
Step 1: IMP => N6-(1,2-Dicarboxyethyl)-AMP. GTP + IMP + L-Aspartate <=> GDP + Orthophosphate + N6-(1,2-Dicarboxyethyl)-AMP (R01135, EC 6.3.4.4). Catalysed by adenylosuccinate synthase: CCASEI_12800.
Step 2: N6-(1,2-Dicarboxyethyl)-AMP => AMP. N6-(1,2-Dicarboxyethyl)-AMP <=> Fumarate + AMP (R01083, EC 4.3.2.2). Catalysed by adenylosuccinate lyase: CCASEI_12285.
Step 3: AMP <=> ADP. ATP + AMP <=> 2 ADP (R00127, EC 2.7.4.3). Catalysed by adenylate kinase: adk (CCASEI_02930).
Step 4: ADP <=> ATP. ATP + NDP <=> ADP + Nucleoside triphosphate (R00331, EC 2.7.4.6). Catalysed by nucleoside-diphosphate kinase: ndk.

Deoxyribonucleotide biosynthesis, ADP/GDP/CDP/UDP => dATP/dGTP/dCTP/dUTP (module M00053, complete in this genome):
Step 1: ADP => dADP. dADP + Thioredoxin disulfide + H2O <=> Thioredoxin + ADP (R02017, EC 1.17.4.1). Catalysed by ribonucleoside-diphosphate reductase alpha chain: CCASEI_11885; ribonucleoside-diphosphate reductase beta chain: CCASEI_11875, nrdF (CCASEI_01355).
Step 2: dADP <=> dATP. ATP + dADP <=> ADP + dATP (R01137, EC 2.7.4.6). Catalysed by nucleoside-diphosphate kinase: ndk.
Step 3: New starting compound: GDP => dGDP. dGDP + Thioredoxin disulfide + H2O <=> GDP + Thioredoxin (R02019, EC 1.17.4.1). Catalysed by ribonucleoside-diphosphate reductase alpha chain: CCASEI_11885; ribonucleoside-diphosphate reductase beta chain: CCASEI_11875, nrdF.
Step 4: dGDP <=> dGTP. ATP + dGDP <=> ADP + dGTP (R01857, EC 2.7.4.6). Catalysed by nucleoside-diphosphate kinase: ndk.
Step 5: New starting compound: CDP => dCDP. dCDP + Thioredoxin disulfide + H2O <=> Thioredoxin + CDP (R02024, EC 1.17.4.1). Catalysed by ribonucleoside-diphosphate reductase alpha chain: CCASEI_11885; ribonucleoside-diphosphate reductase beta chain: CCASEI_11875, nrdF.
Step 6: dCDP => dCTP. ATP + dCDP <=> ADP + dCTP (R02326, EC 2.7.4.6). Catalysed by nucleoside-diphosphate kinase: ndk.
Step 7: New starting compound: UDP => dUDP. dUDP + Thioredoxin disulfide + H2O <=> Thioredoxin + UDP (R02018, EC 1.17.4.1). Catalysed by ribonucleoside-diphosphate reductase alpha chain: CCASEI_11885; ribonucleoside-diphosphate reductase beta chain: CCASEI_11875, nrdF.
Step 8: dUDP => dUTP. ATP + dUDP <=> ADP + dUTP (R02331, EC 2.7.4.6). Catalysed by nucleoside-diphosphate kinase: ndk.

Adenine ribonucleotide degradation, AMP => Urate (module M00958, partly present):
Step 1: AMP => IMP. Reaction R00181. No gene is listed for this step.
Step 2: IMP => Inosine. IMP + H2O <=> Inosine + Orthophosphate (R01126, EC 3.1.3.5). Catalysed by 5'-nucleotidase: CCASEI_06805; 5'-nucleotidase: CCASEI_05070.
Step 3: From the substrate of step 1: AMP => Adenosine. AMP + H2O <=> Adenosine + Orthophosphate (R00183, EC 3.1.3.5). Catalysed by 5'-nucleotidase: CCASEI_06805; 5'-nucleotidase: CCASEI_05070.
Step 4: Adenosine => Inosine. Adenosine + H2O <=> Inosine + Ammonia (R01560, EC 3.5.4.4). Catalysed by adenosine deaminase: CCASEI_03410; purine-nucleoside/S-methyl-5'-thioadenosine phosphorylase / adenosine deaminase: CCASEI_05530.
Step 5: Inosine <=> Hypoxanthine. Inosine + Orthophosphate <=> Hypoxanthine + alpha-D-Ribose 1-phosphate (R01863, EC 2.4.2.1). Catalysed by purine-nucleoside/S-methyl-5'-thioadenosine phosphorylase / adenosine deaminase: CCASEI_05530.
Step 6: Hypoxanthine => Xanthine. Reaction R01768 or R01769. No gene is listed for this step.
Step 7: Xanthine => Urate. Reaction R02103 or R02107. No gene is listed for this step.

Guanine ribonucleotide degradation, GMP => Urate (module M00959, partly present):
Step 1: GMP => Guanosine. GMP + H2O <=> Guanosine + Orthophosphate (R01227, EC 3.1.3.5). Catalysed by 5'-nucleotidase: CCASEI_06805; 5'-nucleotidase: CCASEI_05070.
Step 2: Guanosine <=> Guanine. Guanosine + Orthophosphate <=> Guanine + alpha-D-Ribose 1-phosphate (R02147, EC 2.4.2.1). Catalysed by purine-nucleoside/S-methyl-5'-thioadenosine phosphorylase / adenosine deaminase: CCASEI_05530.
Step 3: Guanine => Xanthine. Guanine + H2O <=> Xanthine + Ammonia (R01676, EC 3.5.4.3). Catalysed by guanine deaminase: CCASEI_09030.
Step 4: Xanthine => Urate. Reaction R02103 or R02107. No gene is listed for this step.

Further reactions:
  D-Ribose 5-phosphate => 5-Phospho-alpha-D-ribose 1-diphosphate. ATP + D-Ribose 5-phosphate <=> AMP + 5-Phospho-alpha-D-ribose 1-diphosphate (R01049, EC 2.7.6.1). Catalysed by ribose-phosphate pyrophosphokinase: CCASEI_09725.
  1-(5'-Phosphoribosyl)-5-amino-4-imidazolecarboxamide <=> 5-Amino-4-imidazolecarboxyamide. 1-(5'-Phosphoribosyl)-5-amino-4-imidazolecarboxamide + Diphosphate <=> 5-Amino-4-imidazolecarboxyamide + 5-Phospho-alpha-D-ribose 1-diphosphate (R04378, EC 2.4.2.7). Catalysed by adenine phosphoribosyltransferase: CCASEI_06795.
  AMP => Adenine. AMP + H2O <=> Adenine + D-Ribose 5-phosphate (R00182, EC 3.2.2.4). Catalysed by AMP nucleosidase: CCASEI_01000.
  Hypoxanthine => IMP. IMP + Diphosphate <=> Hypoxanthine + 5-Phospho-alpha-D-ribose 1-diphosphate (R01132, EC 2.4.2.8). Catalysed by hypoxanthine phosphoribosyltransferase: CCASEI_12595.
  dAMP <=> dADP. ATP + dAMP <=> ADP + dADP (R01547, EC 2.7.4.3). Catalysed by adenylate kinase: adk.
  dAMP <=> Deoxyadenosine. dAMP + H2O <=> Deoxyadenosine + Orthophosphate (R02088, EC 3.1.3.5). Catalysed by 5'-nucleotidase: CCASEI_06805; 5'-nucleotidase: CCASEI_05070.
  Deoxyadenosine => Deoxyinosine. Deoxyadenosine + H2O <=> Deoxyinosine + Ammonia (R02556, EC 3.5.4.4). Catalysed by adenosine deaminase: CCASEI_03410.
  AMP <=> Adenine. AMP + Diphosphate <=> Adenine + 5-Phospho-alpha-D-ribose 1-diphosphate (R00190, EC 2.4.2.7). Catalysed by adenine phosphoribosyltransferase: CCASEI_06795.
  Inosine => Hypoxanthine. Inosine + H2O <=> Hypoxanthine + D-Ribose (R01770, EC 3.2.2.1, 3.2.2.2). Catalysed by purine nucleosidase: CCASEI_00855; inosine/uridine nucleosidase: CCASEI_01415.
  Adenosine => Adenine. Adenosine + H2O <=> Adenine + D-Ribose (R01245, EC 3.2.2.1). Catalysed by purine nucleosidase: CCASEI_00855.
  Adenosine <=> Adenine. Adenosine + Orthophosphate <=> Adenine + alpha-D-Ribose 1-phosphate (R01561, EC 2.4.2.1). Catalysed by purine-nucleoside/S-methyl-5'-thioadenosine phosphorylase / adenosine deaminase: CCASEI_05530.
  Xanthine => Xanthosine 5'-phosphate. Xanthosine 5'-phosphate + Diphosphate <=> Xanthine + 5-Phospho-alpha-D-ribose 1-diphosphate (R02142, EC 2.4.2.8). Catalysed by hypoxanthine phosphoribosyltransferase: CCASEI_12595.
  Xanthosine 5'-phosphate => Xanthosine. Xanthosine 5'-phosphate + H2O <=> Xanthosine + Orthophosphate (R02719, EC 3.1.3.5). Catalysed by 5'-nucleotidase: CCASEI_06805; 5'-nucleotidase: CCASEI_05070.
  Xanthosine => Xanthine. Xanthosine + H2O <=> Xanthine + D-Ribose (R02143, EC 3.2.2.1). Catalysed by purine nucleosidase: CCASEI_00855.
  ADP => P1,P4-Bis(5'-adenosyl)tetraphosphate. ADP + ATP <=> Orthophosphate + P1,P4-Bis(5'-adenosyl)tetraphosphate (R00126, EC 2.7.7.53). Catalysed by ATP adenylyltransferase: CCASEI_06715.
  ATP => 3',5'-Cyclic AMP. ATP <=> 3',5'-Cyclic AMP + Diphosphate (R00089, EC 4.6.1.1). Catalysed by adenylate cyclase: CCASEI_02015.
  Guanosine => Guanine. Guanosine + H2O <=> Guanine + D-Ribose (R01677, EC 3.2.2.1). Catalysed by purine nucleosidase: CCASEI_00855.
  Guanine => GMP. GMP + Diphosphate <=> Guanine + 5-Phospho-alpha-D-ribose 1-diphosphate (R01229, EC 2.4.2.8). Catalysed by hypoxanthine phosphoribosyltransferase: CCASEI_12595.
  dGTP => dGMP. dGTP + H2O <=> dGMP + Diphosphate (R01855, EC 3.6.1.-). Catalysed by XTP/dITP diphosphohydrolase: CCASEI_11400.
  dGMP <=> Deoxyguanosine. dGMP + H2O <=> Deoxyguanosine + Orthophosphate (R01968, EC 3.1.3.5). Catalysed by 5'-nucleotidase: CCASEI_06805; 5'-nucleotidase: CCASEI_05070.
  dGMP <=> dGDP. ATP + dGMP <=> ADP + dGDP (R02090, EC 2.7.4.8). Catalysed by guanylate kinase: gmk.
  N6-Succino-2-amino-2'-deoxyadenylate => dZMP. N6-Succino-2-amino-2'-deoxyadenylate <=> dZMP + Fumarate (R12851, EC 4.3.2.2). Catalysed by adenylosuccinate lyase: CCASEI_12285.
  dZMP => dZDP. dZMP + ATP <=> dZDP + ADP (R12852, EC 2.7.4.8). Catalysed by guanylate kinase: gmk.
  dZDP => dZTP. dZDP + ATP <=> dZTP + ADP (R12853, EC 2.7.4.6). Catalysed by nucleoside-diphosphate kinase: ndk.
  dGTP => Deoxyguanosine. dGTP + H2O <=> Deoxyguanosine + Triphosphate (R01856, EC 3.1.5.1). Catalysed by dGTPase: CCASEI_04705.
  GTP => Guanosine 3'-diphosphate 5'-triphosphate. ATP + GTP <=> AMP + Guanosine 3'-diphosphate 5'-triphosphate (R00429, EC 2.7.6.5). Catalysed by GTP diphosphokinase / guanosine-3',5'-bis(diphosphate) 3'-diphosphatase: CCASEI_06800.
  Guanosine 3'-diphosphate 5'-triphosphate <=> Guanosine 3',5'-bis(diphosphate). Guanosine 3'-diphosphate 5'-triphosphate + H2O <=> Guanosine 3',5'-bis(diphosphate) + Orthophosphate (R03409, EC 3.6.1.11, 3.6.1.40). Catalysed by exopolyphosphatase / guanosine-5'-triphosphate,3'-diphosphate pyrophosphatase: CCASEI_02280, CCASEI_09655.
  Guanosine 3',5'-bis(diphosphate) <=> GDP. Guanosine 3',5'-bis(diphosphate) + H2O <=> GDP + Diphosphate (R00336, EC 3.1.7.2). Catalysed by GTP diphosphokinase / guanosine-3',5'-bis(diphosphate) 3'-diphosphatase: CCASEI_06800.
  GTP => 3',5'-Cyclic GMP. GTP <=> 3',5'-Cyclic GMP + Diphosphate (R00434, EC 4.6.1.1). Catalysed by adenylate cyclase: CCASEI_02015.
  IDP <=> ITP. ATP + IDP <=> ADP + ITP (R00722, EC 2.7.4.6). Catalysed by nucleoside-diphosphate kinase: ndk.
  ITP => IMP. ITP + H2O <=> IMP + Diphosphate (R00720, EC 3.6.1.66). Catalysed by XTP/dITP diphosphohydrolase: CCASEI_11400.
  alpha-D-Ribose 1-phosphate <=> D-Ribose 5-phosphate (R01057, EC 5.4.2.2). Catalysed by phosphoglucomutase: CCASEI_12010.
  XTP => Xanthosine 5'-phosphate. XTP + H2O <=> Xanthosine 5'-phosphate + Diphosphate (R02720, EC 3.6.1.66). Catalysed by XTP/dITP diphosphohydrolase: CCASEI_11400.
  dIDP <=> dITP. ATP + dIDP <=> ADP + dITP (R03530, EC 2.7.4.6). Catalysed by nucleoside-diphosphate kinase: ndk.
  dITP => 2'-Deoxyinosine 5'-phosphate. dITP + H2O <=> 2'-Deoxyinosine 5'-phosphate + Diphosphate (R03531, EC 3.6.1.66). Catalysed by XTP/dITP diphosphohydrolase: CCASEI_11400.
  Sulfate => Adenylyl sulfate. ATP + Sulfate <=> Diphosphate + Adenylyl sulfate (R00529, EC 2.7.7.4). Catalysed by sulfate adenylyltransferase subunit 1: CCASEI_12975; sulfate adenylyltransferase subunit 2: CCASEI_12980.
  Adenylyl sulfate => P1,P4-Bis(5'-adenosyl)tetraphosphate. Adenylyl sulfate + ATP <=> Sulfate + P1,P4-Bis(5'-adenosyl)tetraphosphate (R01618, EC 2.7.7.53). Catalysed by ATP adenylyltransferase: CCASEI_06715.

Compounds on the reference map, across all species:
ATP; ADP; CO2; Ammonia; AMP; GDP; Glycine; DNA; GTP; RNA; Glyoxylate; 3'-Phosphoadenylyl sulfate; Adenosine 3',5'-bisphosphate; Sulfate; L-Glutamine; ITP; Urea; IDP; D-Ribose 5-phosphate; 5-Phospho-alpha-D-ribose 1-diphosphate; IMP; dATP; GMP; Adenine; Carbamoyl phosphate; dADP; Oxalate; Adenosine; Adenylyl sulfate; Guanine; Hypoxanthine; dGTP; HCO3-; Inosine; ADP-ribose; Deoxyguanosine; dAMP; dGDP; dGMP; Urate; Xanthine; Guanosine; Allantoate; Deoxyadenosine; 3',5'-Cyclic AMP; (S)-Ureidoglycolate; alpha-D-Ribose 1-phosphate; Xanthosine 5'-phosphate; XTP; Oxalureate; 3',5'-Cyclic GMP; Guanosine 3',5'-bis(diphosphate); P1,P4-Bis(5'-adenosyl)tetraphosphate; P1,P4-Bis(5'-guanosyl) tetraphosphate; dIDP; dITP; 3'-AMP; Oxamate; Xanthosine; (S)-Ureidoglycine; (R)(-)-Allantoin; (S)-Allantoin; 2',3'-Cyclic AMP; N-Formiminoglycine; 5-Phosphoribosylamine; Aminoimidazole ribotide; Adenosine tetraphosphate; Inosine 5'-tetraphosphate; N6-(1,2-Dicarboxyethyl)-AMP; 5'-Phosphoribosylglycinamide; 5-Amino-4-imidazolecarboxyamide; 5'-Phosphoribosyl-N-formylglycinamide; P1,P4-Bis(5'-xanthosyl) tetraphosphate; Guanosine 3'-diphosphate 5'-triphosphate; 2-(Formamido)-N1-(5'-phosphoribosyl)acetamidine; 1-(5'-Phosphoribosyl)-5-amino-4-imidazolecarboxamide; 1-(5'-Phosphoribosyl)-5-formamido-4-imidazolecarboxamide; 1-(5-Phospho-D-ribosyl)-5-amino-4-imidazolecarboxylate; 1-(5'-Phosphoribosyl)-5-amino-4-(N-succinocarboxamide)-imidazole; 5-Aminoimidazole; Deoxyinosine; Urate-3-ribonucleoside; 5-Ureido-4-imidazole carboxylate; 5-Amino-4-imidazole carboxylate; Acetyl adenylate; Guanosine 3'-phosphate; 2',3'-Cyclic GMP; Imidazolone; 2'-Deoxyinosine 5'-phosphate; P1,P3-Bis(5'-adenosyl) triphosphate; 5'-Benzoylphosphoadenosine; 5'-Butyrylphosphoinosine; 5-Hydroxyisourate; 5-Hydroxy-2-oxo-4-ureido-2,5-dihydro-1H-imidazole-5-carboxylate; 5-Carboxyamino-1-(5-phospho-D-ribosyl)imidazole; N6-Succino-2-amino-2'-deoxyadenylate; dZMP; dZDP; dZTP; 8-Hydroxyadenine; 2,8-Dihydroxyadenine

Modules complete in this genome:
  De novo purine biosynthesis, PRPP + glutamine => IMP (M00048)
  Adenine ribonucleotide biosynthesis, IMP => ADP,ATP (M00049)
  Guanine ribonucleotide biosynthesis, IMP => GDP,GTP (M00050)
  Deoxyribonucleotide biosynthesis, ADP/GDP/CDP/UDP => dATP/dGTP/dCTP/dUTP (M00053)
  PRPP biosynthesis, ribose-5P => PRPP (M00005)

Related pathways:
  Pentose phosphate pathway; Arginine biosynthesis; Alanine, aspartate and glutamate metabolism; Glycine, serine and threonine metabolism; Histidine metabolism; Glyoxylate and dicarboxylate metabolism; Thiamine metabolism; Riboflavin metabolism; Folate biosynthesis
